Glyma.20G006400 targets
Glycine max, PlantRegMap

Method: promoter scan with the factor's binding motif, no further support

Genes with the motif in their promoter (279):
Glyma.U041400, Glyma.01G225100, Glyma.09G188000, Glyma.13G260900, Glyma.20G167300, Glyma.04G203700, Glyma.19G256000, Glyma.10G193500, Glyma.14G208500, Glyma.08G053700, Glyma.12G126300, Glyma.03G149900, Glyma.07G132800, Glyma.18G220700, Glyma.02G119300, Glyma.09G223600, Glyma.17G186600, Glyma.08G155900, Glyma.09G225800, Glyma.01G022600, Glyma.04G170300, Glyma.11G102100, Glyma.02G292800, Glyma.18G221400, Glyma.08G249900,
Glyma.19G247300, Glyma.15G224900, Glyma.15G149000, Glyma.14G111800, Glyma.15G057900, Glyma.07G079500, Glyma.15G164000, Glyma.19G117900, Glyma.05G158100, Glyma.17G176300, Glyma.16G181000, Glyma.06G154500, Glyma.07G261800, Glyma.15G044600, Glyma.04G132900, Glyma.04G046800, Glyma.05G191300, Glyma.05G248600, Glyma.20G206800, Glyma.18G273600, Glyma.09G279300, Glyma.09G259300, Glyma.19G026800, Glyma.02G307900, Glyma.03G008000,
Glyma.04G181200, Glyma.05G068700, Glyma.06G275600, Glyma.13G127900, Glyma.13G128000, Glyma.11G065200, Glyma.08G245100, Glyma.05G120700, Glyma.13G177800, Glyma.07G011700, Glyma.09G187100, Glyma.05G165300, Glyma.19G017800, Glyma.08G193000, Glyma.10G263400, Glyma.10G246400, Glyma.09G042200, Glyma.08G044400, Glyma.09G059400, Glyma.13G105700, Glyma.13G277600, Glyma.02G213300, Glyma.08G360200, Glyma.15G172300, Glyma.04G006500,
Glyma.12G063200, Glyma.05G246700, Glyma.10G209200, Glyma.12G075000, Glyma.10G032400, Glyma.15G126600, Glyma.11G064900, Glyma.17G200600, Glyma.08G249800, Glyma.17G148400, Glyma.10G017300, Glyma.03G167200, Glyma.08G182300, Glyma.05G132700, Glyma.19G135500, Glyma.01G146900, Glyma.17G114100, Glyma.03G120900, Glyma.06G047600, Glyma.17G028800, Glyma.17G119300, Glyma.07G169400, Glyma.06G002300, Glyma.08G053900, Glyma.03G210000,
Glyma.11G050600, Glyma.15G123700, Glyma.07G027900, Glyma.08G177800, Glyma.18G288200, Glyma.06G319800, Glyma.09G260900, Glyma.07G212700, Glyma.18G274000, Glyma.06G296400, Glyma.19G075100, Glyma.14G193200, Glyma.17G074500, Glyma.19G040100, Glyma.18G164600, Glyma.04G047000, Glyma.07G247300, Glyma.12G039200, Glyma.16G092600, Glyma.05G045900, Glyma.06G104500, Glyma.17G131300, Glyma.14G053800, Glyma.13G113300, Glyma.16G219200,
Glyma.14G165400, Glyma.20G118700, Glyma.05G245000, Glyma.04G225300, Glyma.03G081800, Glyma.15G165700, Glyma.14G199400, Glyma.02G102400, Glyma.01G191500, Glyma.17G070700, Glyma.06G242200, Glyma.02G090100, Glyma.08G359800, Glyma.12G119000, Glyma.10G029400, Glyma.04G248500, Glyma.14G189400, Glyma.12G052800, Glyma.18G143900, Glyma.19G036900, Glyma.20G213800, Glyma.04G065700, Glyma.08G114000, Glyma.02G230500, Glyma.15G058300,
Glyma.01G080700, Glyma.13G283900, Glyma.15G166900, Glyma.10G144100, Glyma.17G057300, Glyma.02G002300, Glyma.11G232400, Glyma.11G176700, Glyma.01G151800, Glyma.19G044600, Glyma.13G030300, Glyma.03G232200, Glyma.U010500, Glyma.14G160000, Glyma.10G172500, Glyma.04G024300, Glyma.19G075000, Glyma.01G131200, Glyma.19G136200, Glyma.02G046700, Glyma.09G025300, Glyma.15G201100, Glyma.07G091600, Glyma.15G167500, Glyma.10G256300,
Glyma.11G020100, Glyma.20G054500, Glyma.20G079400, Glyma.16G195000, Glyma.15G132300, Glyma.02G173200, Glyma.19G216100, Glyma.10G112900, Glyma.07G070800, Glyma.U040900, Glyma.06G150900, Glyma.09G104500, Glyma.06G228000, Glyma.19G247400, Glyma.18G286100, Glyma.19G037400, Glyma.10G246700, Glyma.04G015200, Glyma.03G201300, Glyma.07G200900, Glyma.04G013000, Glyma.10G023900, Glyma.05G231900, Glyma.05G209700, Glyma.19G136400,
Glyma.03G201100, Glyma.06G295600, Glyma.07G025900, Glyma.15G211200, Glyma.20G224800, Glyma.13G261400, Glyma.15G132400, Glyma.11G216300, Glyma.08G231600, Glyma.06G113100, Glyma.17G000800, Glyma.18G237700, Glyma.17G053700, Glyma.09G064700, Glyma.08G178300, Glyma.05G191500, Glyma.10G053300, Glyma.02G226300, Glyma.03G203200, Glyma.13G304100, Glyma.02G038700, Glyma.06G013400, Glyma.01G038600, Glyma.11G042600, Glyma.09G086800,
Glyma.12G191400, Glyma.02G049500, Glyma.19G080700, Glyma.20G218200, Glyma.06G031300, Glyma.U011200, Glyma.08G254100, Glyma.10G091300, Glyma.17G112300, Glyma.01G115100, Glyma.18G301500, Glyma.09G250700, Glyma.11G245800, Glyma.06G151000, Glyma.07G101000, Glyma.08G289800, Glyma.08G261800, Glyma.13G362500, Glyma.10G266800, Glyma.15G221900, Glyma.13G297700, Glyma.18G034600, Glyma.13G113200, Glyma.03G119700, Glyma.12G117500,
Glyma.02G203200, Glyma.03G017800, Glyma.18G209700, Glyma.14G209800, Glyma.11G211600, Glyma.11G192700, Glyma.06G140900, Glyma.11G110200, Glyma.08G067000, Glyma.04G069000, Glyma.11G227500, Glyma.07G244000, Glyma.10G280200, Glyma.07G247900, Glyma.19G234900, Glyma.10G175800, Glyma.13G074500, Glyma.14G109200, Glyma.09G057900, Glyma.12G222500, Glyma.09G071900, Glyma.05G184900, Glyma.06G150800, Glyma.05G073600, Glyma.03G134200,
Glyma.12G018900, Glyma.02G058300, Glyma.20G116900, Glyma.13G257000
